Peptidoglycan recycling in Aquitalea aquatica

Class: Cell wall biogenesis. Proteins placed by automatic annotation (unreviewed entries).

Member: anhydro-N-acetylmuramic acid kinase (EC 2.7.1.170). Genes: anmK (H2Z84_19100, A0A838Y717)
  1,6-anhydro-N-acetyl-beta-muramate + ATP + H2O = N-acetyl-D-muramate 6-phosphate + ADP + H(+) [RHEA:24952]
Member: UDP-N-acetylmuramate L-alanyl-gamma-D-glutamyl-meso-2,6-diaminoheptanedioate ligase (EC 6.3.2.45). Genes: mpl (H2Z84_02255, A0A838Y1Q9)
  UDP-N-acetyl-alpha-D-muramate + L-alanyl-gamma-D-glutamyl-meso-2,6-diaminopimelate + ATP = UDP-N-acetyl-alpha-D-muramoyl-L-alanyl-gamma-D-glutamyl-meso-2,6-diaminopimelate + ADP + phosphate + H(+) [RHEA:29563]
Other members. Genes: nagZ (H2Z84_01555, A0A838Y1D1)
